Organism: Populus trichocarpa
Source: MapMan bin assignment (PLAZA 5.0)

Scaffold component GANP/SAC3 (4):
- LOC7455786 (SAC3 family protein C)
- LOC7457903 (SAC3 family protein A)
- LOC7489613 (SAC3 family protein A)
- LOC7497995 (SAC3 family protein B)

Component PCID2/Thp1 (1):
- LOC7492300 (enhanced ethylene response protein 5)

Centrin component (1):
LOC7476380

Component DSS1/Sem1 (2):
- LOC7456214 (protein DSS1 HOMOLOG ON CHROMOSOME V)
- LOC18107260 (protein DELETION OF SUV3 SUPPRESSOR 1(I))

MapMan bin: RNA processing > messenger ribonucleoparticle (mRNP) export > TREX-2 mRNP trafficking complex
Identifier: 16.10.2
Parent bin: RNA processing > messenger ribonucleoparticle (mRNP) export
Child terms with annotated genes: RNA processing > messenger ribonucleoparticle (mRNP) export > TREX-2 mRNP trafficking complex > scaffold component GANP/SAC3 (4); RNA processing > messenger ribonucleoparticle (mRNP) export > TREX-2 mRNP trafficking complex > component PCID2/Thp1 (1); RNA processing > messenger ribonucleoparticle (mRNP) export > TREX-2 mRNP trafficking complex > centrin component CEN1/2 (1); RNA processing > messenger ribonucleoparticle (mRNP) export > TREX-2 mRNP trafficking complex > component DSS1/Sem1 (2)
